UMP biosynthesis via de novo pathway in Massilia eurypsychrophila

Class: Pyrimidine metabolism. Proteins placed by automatic annotation (unreviewed entries).

Sub-pathway: (S)-dihydroorotate from bicarbonate
Step 1 of 3: carbamoyl-phosphate synthase (glutamine-hydrolyzing) (EC 6.3.5.5); glutaminase (EC 3.5.1.2). Genes: carA (CR105_20090, A0A2G8TBA8), carA (CR105_10360, A0A2G8TFQ2)
  hydrogencarbonate + L-glutamine + 2 ATP + H2O = carbamoyl phosphate + L-glutamate + 2 ADP + phosphate + 2 H(+) [RHEA:18633]
  L-glutamine + H2O = L-glutamate + NH4(+) [RHEA:15889]
Step 1 of 3: carbamoyl-phosphate synthase (glutamine-hydrolyzing) (EC 6.3.5.5); carbamoyl-phosphate synthase (ammonia) (EC 6.3.4.16). Genes: carB (CR105_20085, A0A2G8TB95), carB (CR105_10365, A0A2G8TGX0)
  hydrogencarbonate + L-glutamine + 2 ATP + H2O = carbamoyl phosphate + L-glutamate + 2 ADP + phosphate + 2 H(+) [RHEA:18633]
  hydrogencarbonate + NH4(+) + 2 ATP = carbamoyl phosphate + 2 ADP + phosphate + 2 H(+) [RHEA:18029]
Step 2 of 3: aspartate carbamoyltransferase (EC 2.1.3.2). Genes: pyrB (CR105_03430, A0A2G8TJE2)
  carbamoyl phosphate + L-aspartate = N-carbamoyl-L-aspartate + phosphate + H(+) [RHEA:20013]
Step 3 of 3: dihydroorotase (EC 3.5.2.3). Genes: pyrC (CR105_05480, A0A2G8TKE8)
  (S)-dihydroorotate + H2O = N-carbamoyl-L-aspartate + H(+) [RHEA:24296]

Sub-pathway: orotate from (S)-dihydroorotate (quinone route)
Step 1 of 1: dihydroorotate dehydrogenase (quinone) (EC 1.3.5.2). Genes: pyrD (CR105_22500, A0A2G8T9T8)
  (S)-dihydroorotate + a quinone = orotate + a quinol [RHEA:30187]

Sub-pathway: UMP from orotate
Step 1 of 2: orotate phosphoribosyltransferase (EC 2.4.2.10). Genes: pyrE (CR105_10030, A0A2G8THG4)
  orotidine 5'-phosphate + diphosphate = orotate + 5-phospho-alpha-D-ribose 1-diphosphate [RHEA:10380]
Step 2 of 2: orotidine-5'-phosphate decarboxylase (EC 4.1.1.23). Genes: pyrF (CR105_20850, A0A2G8TAT4)
  orotidine 5'-phosphate + H(+) = UMP + CO2 [RHEA:11596]
